AGORA2 Lactobacillus kefiranofaciens ZW3: Cholesterol metabolism
Organism: Lactobacillus kefiranofaciens ZW3
5 reactions and 3 genes.
Reactions are grouped by the subsystem they have in other AGORA2 strains.

- Dimethylallyl diphosphate + Isopentenyl diphosphate → Geranyl diphosphate + Diphosphate in the cytoplasm. Dimethylallyltranstransferase (EC 2.5.1.1), encoded by unknown genes and WANG_RS02200. Rhea 22411; KEGG R01658; MetaNetX MNXR97512.
- Geranyl diphosphate + Isopentenyl diphosphate → Farnesyl diphosphate + Diphosphate in the cytoplasm. Geranyltranstransferase (EC 2.5.1.10), encoded by unknown genes and WANG_RS02200 and unknown gene. Rhea 19364; KEGG R02003; MetaNetX MNXR99634.
- Farnesyl diphosphate + Isopentenyl diphosphate → 2-trans,6-trans,10-trans-geranylgeranyl diphosphate(3-) + Diphosphate in the cytoplasm. Farnesyltranstransferase (EC 2.5.1.29), encoded by WANG_RS01000. MetaNetX MNXR55435.
- Farnesyl diphosphate + Isopentenyl diphosphate → Diphosphate + trans,trans,cis-Geranylgeranyl diphosphate in the cytoplasm. Farnesyltranstransferase (Trans, Trans, Cis-Geranylgeranyl Diphosphate-Generating) (EC 2.5.1.-), encoded by WANG_RS02470. MetaNetX MNXR99666.
- CoA + (R)-mevalonate + 2 NADP+ ⇌ 2 H+ + Hydroxymethylglutaryl-CoA + 2 NADPH in the cytoplasm. (R)-Mevalonate:NADP+ Oxidoreductase (Coa Acylating) (EC 1.1.1.34), no gene assigned. MetaNetX MNXR2981.